# adult-onset leukoencephalopathy with axonal spheroids and pigmented glia

Organism: Mus musculus
Source: Rat Genome Database disease ontology annotations
Evidence codes: ISO sequence orthology

A leukodystrophy that is characterized by progressive dementia, apraxia, apathy, impaired balance, parkinsonism, spasticity and epilepsy and has material basis in heterozygous mutation in the CSF1R gene on chromosome 5q32.

Genes annotated directly (2):
- Csf1r (colony stimulating factor 1 receptor): ISO from CTD; ISO from OMIM; ISO from ClinVar PMID:17576681
- Aars1 (alanyl-tRNA synthetase 1): ISO from ClinVar PMID:31775912

Identifier: DOID:0080523
Synonyms: adult-onset leukodystrophy with neuroaxonal spheroids; ALSP; autosomal dominant leukoencephalopathy with neuroaxonal spheroids; familial dementia, Neumann type; familial progressive subcortical gliosis; GLIOSIS, FAMILIAL PROGRESSIVE SUBCORTICAL
Parent terms: is a autosomal dominant disease; is a leukodystrophy; is a Leukoencephalopathies
